Pathway: Glycerophospholipid metabolism - Sylvia atricapilla (blackcap)
KEGG pathway sati00564
Organism: Sylvia atricapilla (blackcap) (Eukaryotes > Animals > Birds > Passeriformes)
Genes are placed on KEGG's reference pathway by orthology. The organism may not use every step.
Only part of this genome's gene assignments is listed here.
Class: Metabolism > Lipid metabolism

Phosphatidylcholine (PC) biosynthesis, choline => PC (module M00090, complete in this genome)
1) Choline => Choline phosphate. ATP + Choline <=> ADP + Choline phosphate (R01021, EC 2.7.1.32). Catalysed by choline/ethanolamine kinase: CHKB (136362002), CHKA (136362462).
2) Choline phosphate => CDP-choline. CTP + Choline phosphate <=> Diphosphate + CDP-choline (R01890, EC 2.7.7.15). Catalysed by choline-phosphate cytidylyltransferase: PCYT1B (136358126), PCYT1A (136365468).
3) CDP-choline => Phosphatidylcholine. CDP-choline + 1,2-Diacyl-sn-glycerol <=> CMP + Phosphatidylcholine (R01321, EC 2.7.8.2). Catalysed by diacylglycerol cholinephosphotransferase: CHPT1 (136361779); choline/ethanolamine phosphotransferase: CEPT1 (136371710).

Phosphatidylcholine (PC) biosynthesis, PE => PC (module M00091, complete in this genome)
1) Phosphatidylethanolamine => Phosphatidyl-N-methylethanolamine. S-Adenosyl-L-methionine + Phosphatidylethanolamine <=> S-Adenosyl-L-homocysteine + Phosphatidyl-N-methylethanolamine (R02056, EC 2.1.1.17). Catalysed by phosphatidylethanolamine/phosphatidyl-N-methylethanolamine N-methyltransferase: PEMT (136367950).
2) Phosphatidyl-N-methylethanolamine => Phosphatidyl-N-dimethylethanolamine. S-Adenosyl-L-methionine + Phosphatidyl-N-methylethanolamine <=> S-Adenosyl-L-homocysteine + Phosphatidyl-N-dimethylethanolamine (R03424, EC 2.1.1.71). Catalysed by phosphatidylethanolamine/phosphatidyl-N-methylethanolamine N-methyltransferase: PEMT.
3) Phosphatidyl-N-dimethylethanolamine => Phosphatidylcholine. S-Adenosyl-L-methionine + Phosphatidyl-N-dimethylethanolamine <=> S-Adenosyl-L-homocysteine + Phosphatidylcholine (R01320, EC 2.1.1.71). Catalysed by phosphatidylethanolamine/phosphatidyl-N-methylethanolamine N-methyltransferase: PEMT.

Phosphatidylethanolamine (PE) biosynthesis, ethanolamine => PE (module M00092, complete in this genome)
1) Ethanolamine => Ethanolamine phosphate. ATP + Ethanolamine <=> ADP + Ethanolamine phosphate (R01468, EC 2.7.1.82). Catalysed by ethanolamine kinase: ETNK1 (136361511), ETNK2 (136371655); choline/ethanolamine kinase: CHKB, CHKA.
2) Ethanolamine phosphate => CDP-ethanolamine. CTP + Ethanolamine phosphate <=> Diphosphate + CDP-ethanolamine (R02038, EC 2.7.7.14). Catalysed by ethanolamine-phosphate cytidylyltransferase: PCYT2 (136369385).
3) CDP-ethanolamine => Phosphatidylethanolamine. CDP-ethanolamine + 1,2-Diacyl-sn-glycerol <=> CMP + Phosphatidylethanolamine (R02057, EC 2.7.8.1). Catalysed by ethanolaminephosphotransferase: SELENOI (136358659), 136368494; choline/ethanolamine phosphotransferase: CEPT1.

Phosphatidylethanolamine (PE) biosynthesis, PA => PS => PE (module M00093, partly present)
1) Phosphatidate => CDP-diacylglycerol. CTP + Phosphatidate <=> Diphosphate + CDP-diacylglycerol (R01799, EC 2.7.7.41). Catalysed by phosphatidate cytidylyltransferase: CDS1 (136360638), CDS2 (136372589).
2) CDP-diacylglycerol => Phosphatidylserine. Reaction R01800.
3) Phosphatidylserine => Phosphatidylethanolamine. Phosphatidylserine <=> Phosphatidylethanolamine + CO2 (R02055, EC 4.1.1.65). Catalysed by phosphatidylserine decarboxylase: PISD (136368838).

Further reactions
- Choline => Acetylcholine. Acetyl-CoA + Choline <=> CoA + Acetylcholine (R01023, EC 2.3.1.6). Catalysed by choline O-acetyltransferase: CHAT (136364573).
- Choline phosphate => Choline. Choline phosphate + H2O <=> Choline + Orthophosphate (R06871, EC 3.1.3.75). Catalysed by phosphoethanolamine/phosphocholine phosphatase: PHOSPHO1 (136375009).
- Phosphatidylcholine => Phosphatidate. Phosphatidylcholine + H2O <=> Phosphatidate + Choline (R01310, EC 3.1.4.4). Catalysed by phospholipase D1/2: PLD1 (136365357); phospholipase D3/4: PLD4 (136362817).
- Phosphatidate => 1,2-Diacyl-sn-glycerol. Phosphatidate + H2O <=> 1,2-Diacyl-sn-glycerol + Orthophosphate (R02239, EC 3.1.3.4). Catalysed by phospholipid phosphatase: PLPP3 (136365109), PLPP2 (136371877), PLPP1 (136373961); phosphatidate phosphatase LPIN: LPIN1 (136358774), LPIN2 (136367690), LPIN3 (136368679); diacylglycerol diphosphate phosphatase / phosphatidate phosphatase: PLPP4 (136363979), PLPP5 (136372599).
- 1,2-Diacyl-sn-glycerol => Phosphatidate. ATP + 1,2-Diacyl-sn-glycerol <=> ADP + Phosphatidate (R02240, EC 2.7.1.107). Catalysed by diacylglycerol kinase (ATP): DGKH (136357780), DGKB (136360703), DGKI (136361667), DGKZ (136362532), 136365548, DGKD (136365613), DGKE (136369376), DGKK (136370418), DGKQ (136374102).
- Phosphatidylcholine => 1-Acyl-sn-glycero-3-phosphocholine. Phosphatidylcholine + H2O <=> 1-Acyl-sn-glycero-3-phosphocholine + Fatty acid (R01315, EC 3.1.1.4). Catalysed by secretory phospholipase A2: PLA2G12A (136360504), PLA2G12B (136364378), PLA2G10 (136368265), PLA2G1B (136368714), PLA2G3 (136368741), PROCA1 (136370332), 136370662, 136370791, 136370792, 136370907, 136373478; phospholipase B1, membrane-associated: PLB1 (136358556); cytosolic phospholipase A2: 136362574, 136362577, 136362586; calcium-independent phospholipase A2: PLA2G6 (136361821).
- 1-Acyl-sn-glycero-3-phosphocholine => Phosphatidylcholine. Acyl-CoA + 1-Acyl-sn-glycero-3-phosphocholine <=> CoA + Phosphatidylcholine (R01318, EC 2.3.1.23). Catalysed by lysophosphatidylcholine acyltransferase / lyso-PAF acetyltransferase: LPCAT1 (136366450), LPCAT2 (136366633); lysophospholipid acyltransferase 5: LPCAT3 (136375538).
- Phosphatidylcholine => 1-Acyl-sn-glycero-3-phosphocholine. Phosphatidylcholine + Sterol <=> 1-Acyl-sn-glycero-3-phosphocholine + Steryl ester (R02114, EC 2.3.1.43). Catalysed by lecithin-cholesterol acyltransferase: LCAT (136366532).
- 1-Acyl-sn-glycero-3-phosphocholine => sn-Glycero-3-phosphocholine. 1-Acyl-sn-glycero-3-phosphocholine + H2O <=> sn-Glycero-3-phosphocholine + Fatty acid (R02746, EC 3.1.1.5). Catalysed by lysophospholipase III: PLA2G15 (136366624); phospholipase B1, membrane-associated: PLB1; lysophospholipid hydrolase: PNPLA7 (136369604).
- sn-Glycero-3-phosphocholine => sn-Glycerol 3-phosphate + Choline. sn-Glycero-3-phosphocholine + H2O <=> Choline + sn-Glycerol 3-phosphate (R01030, EC 3.1.4.2). Catalysed by glycerophosphocholine phosphodiesterase GPCPD1: GPCPD1 (136359625); glycerophosphocholine phosphodiesterase: GDPD5 (136375347).
- sn-Glycerol 3-phosphate <=> Glycerone phosphate. sn-Glycerol 3-phosphate + NAD+ <=> Glycerone phosphate + NADH + H+ (R00842, EC 1.1.1.8). Catalysed by glycerol-3-phosphate dehydrogenase (NAD+): GPD1L (136362056), 136363676, GPD1 (136372748).
- Glycerone phosphate => Acylglycerone phosphate. Acyl-CoA + Glycerone phosphate <=> CoA + Acylglycerone phosphate (R01013, EC 2.3.1.42). Catalysed by glyceronephosphate O-acyltransferase: GNPAT (136359283).
- 1-Acyl-sn-glycerol 3-phosphate => Phosphatidate. Phosphatidate + CoA <=> 1-Acyl-sn-glycerol 3-phosphate + Acyl-CoA (R02241, EC 2.3.1.51). Catalysed by lysophosphatidate acyltransferase: AGPAT2 (136369817), 136370284, AGPAT1 (136372352); lysocardiolipin and lysophospholipid acyltransferase: LCLAT1 (136359576); lysophospholipid acyltransferase 1/2: MBOAT2 (136358801), MBOAT1 (136364230); lysophosphatidic acid acyltransferase / lysophosphatidylinositol acyltransferase: AGPAT3 (136358178), AGPAT4 (136359324); lysophosphatidiate acyltransferase: AGPAT5 (136358838).
- sn-Glycerol 3-phosphate <=> Glycerone phosphate. sn-Glycerol 3-phosphate + FAD <=> Glycerone phosphate + FADH2 (R00848, EC 1.1.5.3). Catalysed by glycerol-3-phosphate dehydrogenase: GPD2 (136363758).
- sn-Glycerol 3-phosphate => 1-Acyl-sn-glycerol 3-phosphate. sn-Glycerol 3-phosphate + Acyl-CoA <=> 1-Acyl-sn-glycerol 3-phosphate + CoA (R00851, EC 2.3.1.15). Catalysed by glycerol-3-phosphate O-acyltransferase 1/2: GPAM (136364032), 136372620.
- CDP-glycerol => sn-Glycerol 3-phosphate. CDP-glycerol + H2O <=> CMP + sn-Glycerol 3-phosphate (R00855, EC 3.6.1.16). Catalysed by manganese-dependent ADP-ribose/CDP-alcohol diphosphatase: ADPRM (136369361).
- Phosphatidylcholine => Phosphatidylserine. Phosphatidylcholine + L-Serine <=> Phosphatidylserine + Choline (R07377). Catalysed by phosphatidylserine synthase 1: PTDSS1 (136370461).
- Phosphatidylserine => 2-Acyl-sn-glycero-3-phosphoserine. Phosphatidylserine + H2O <=> 2-Acyl-sn-glycero-3-phosphoserine + Fatty acid (R04034, EC 3.1.1.111). Catalysed by phosphatidylserine sn-1 acylhydrolase: PLA1A (136375471).
- 2-Acyl-sn-glycero-3-phosphocholine => sn-Glycero-3-phosphocholine. 2-Acyl-sn-glycero-3-phosphocholine + H2O <=> sn-Glycero-3-phosphocholine + Fatty acid (R02747, EC 3.1.1.5). Catalysed by lysophospholipase II: LYPLA2 (136371164); phospholipase B1, membrane-associated: PLB1; lysophospholipid hydrolase: PNPLA7.
- Phosphatidylethanolamine => Phosphatidate. Phosphatidylethanolamine + H2O <=> Ethanolamine + Phosphatidate (R02051, EC 3.1.4.4). Catalysed by phospholipase D1/2: PLD1; phospholipase D3/4: PLD4.
- Phosphatidylethanolamine => Ethanolamine phosphate + 1,2-Diacyl-sn-glycerol. Phosphatidylethanolamine + H2O <=> 1,2-Diacyl-sn-glycerol + Ethanolamine phosphate (R02052, EC 3.1.4.62). Catalysed by sphingomyelin synthase / ceramide phosphoethanolamine synthase / phosphatidylethanolamine phospholipase C: SGMS2 (136360517), SGMS1 (136364406); ceramide phosphoethanolamine synthase / phosphatidylethanolamine phospholipase C: SAMD8 (136364276).
- Ethanolamine phosphate => Acetaldehyde. Ethanolamine phosphate + H2O <=> Acetaldehyde + Ammonia + Orthophosphate (R00748, EC 4.2.3.2). Catalysed by ethanolamine-phosphate phospho-lyase: ETNPPL (136360523).
- Ethanolamine phosphate => Ethanolamine. Ethanolamine phosphate + H2O <=> Ethanolamine + Orthophosphate (R06870, EC 3.1.3.75). Catalysed by phosphoethanolamine/phosphocholine phosphatase: PHOSPHO1.
- Phosphatidylethanolamine => 1-Acyl-sn-glycero-3-phosphoethanolamine. Phosphatidylethanolamine + H2O <=> 1-Acyl-sn-glycero-3-phosphoethanolamine + Fatty acid (R02053, EC 3.1.1.4). Catalysed by secretory phospholipase A2: PLA2G12A, PLA2G12B, PLA2G10, PLA2G1B, PLA2G3, PROCA1, 136370662, 136370791, 136370792, 136370907, 136373478; phospholipase B1, membrane-associated: PLB1; cytosolic phospholipase A2: 136362574, 136362577, 136362586; calcium-independent phospholipase A2: PLA2G6.
- 1-Acyl-sn-glycero-3-phosphoethanolamine => sn-Glycero-3-phosphoethanolamine. 1-Acyl-sn-glycero-3-phosphoethanolamine + H2O <=> Fatty acid + sn-Glycero-3-phosphoethanolamine (R03416, EC 3.1.1.5). Catalysed by phospholipase B1, membrane-associated: PLB1; lysophospholipid hydrolase: PNPLA7.
- sn-Glycero-3-phosphoethanolamine => Ethanolamine + sn-Glycerol 3-phosphate. sn-Glycero-3-phosphoethanolamine + H2O <=> Ethanolamine + sn-Glycerol 3-phosphate (R01470, EC 3.1.4.2). Catalysed by glycerophosphocholine phosphodiesterase GPCPD1: GPCPD1; glycerophosphocholine phosphodiesterase: GDPD5.
- 1-Acyl-sn-glycero-3-phosphoethanolamine => Phosphatidylethanolamine. Phosphatidylethanolamine + CoA <=> 1-Acyl-sn-glycero-3-phosphoethanolamine + Acyl-CoA (R04480, EC 2.3.1.23). Catalysed by lysophospholipid acyltransferase 5: LPCAT3; lysophospholipid acyltransferase 1/2: MBOAT2, MBOAT1.
- 2-Acyl-sn-glycero-3-phosphoethanolamine => sn-Glycero-3-phosphoethanolamine. 2-Acyl-sn-glycero-3-phosphoethanolamine + H2O <=> Fatty acid + sn-Glycero-3-phosphoethanolamine (R03417, EC 3.1.1.5). Catalysed by lysophospholipase II: LYPLA2; phospholipase B1, membrane-associated: PLB1; lysophospholipid hydrolase: PNPLA7.
- Phosphatidylethanolamine => Phosphatidylserine. Phosphatidylethanolamine + L-Serine <=> Phosphatidylserine + Ethanolamine (R07376, EC 2.7.8.29). Catalysed by phosphatidylserine synthase 2: PTDSS2 (136362236).
- CDP-diacylglycerol => Phosphatidylglycerophosphate. CDP-diacylglycerol + sn-Glycerol 3-phosphate <=> CMP + Phosphatidylglycerophosphate (R01801, EC 2.7.8.5). Catalysed by CDP-diacylglycerol---glycerol-3-phosphate 3-phosphatidyltransferase: PGS1 (136369396).
- CDP-diacylglycerol + Phosphatidylglycerol => Cardiolipin. Phosphatidylglycerol + CDP-diacylglycerol <=> Cardiolipin + CMP (R02030, EC 2.7.8.41). Catalysed by cardiolipin synthase (CMP-forming): CRLS1 (136359628).
- Monolysocardiolipin => Cardiolipin. Acyl-CoA + Monolysocardiolipin <=> CoA + Cardiolipin (R09037, EC 2.3.1.-). Catalysed by lysocardiolipin and lysophospholipid acyltransferase: LCLAT1.
- 1-Acylglycerophosphoinositol => 1-Phosphatidyl-D-myo-inositol. Acyl-CoA + 1-Acylglycerophosphoinositol <=> CoA + 1-Phosphatidyl-D-myo-inositol (R09034, EC 2.3.1.-). Catalysed by lysocardiolipin and lysophospholipid acyltransferase: LCLAT1; lysophosphatidic acid acyltransferase / lysophosphatidylinositol acyltransferase: AGPAT3, AGPAT4.
- 1-Acyl-sn-glycero-3-phosphoserine => Phosphatidylserine. Acyl-CoA + 1-Acyl-sn-glycero-3-phosphoserine <=> CoA + Phosphatidylserine (R09035, EC 2.3.1.-). Catalysed by lysophospholipid acyltransferase 5: LPCAT3; lysophospholipid acyltransferase 1/2: MBOAT2, MBOAT1.
- 1-Acyl-sn-glycero-3-phosphoglycerol => Phosphatidylglycerol. Acyl-CoA + 1-Acyl-sn-glycero-3-phosphoglycerol <=> CoA + Phosphatidylglycerol (R09036, EC 2.3.1.-). Catalysed by lysophosphatidylcholine acyltransferase / lyso-PAF acetyltransferase: LPCAT1, LPCAT2; lysocardiolipin and lysophospholipid acyltransferase: LCLAT1; lysophosphatidylglycerol acyltransferase 1: LPGAT1 (136359488).

Modules complete in this genome
- Phosphatidylcholine (PC) biosynthesis, choline => PC (M00090)
- Phosphatidylcholine (PC) biosynthesis, PE => PC (M00091)
- Phosphatidylethanolamine (PE) biosynthesis, ethanolamine => PE (M00092)
